Pathway: Phenylalanine metabolism - Fusobacterium mortiferum
KEGG pathway fmo00360
Organism: Fusobacterium mortiferum (Prokaryotes > Bacteria > Fusobacteriota > Fusobacterium)
The steps and any description are KEGG's general ones. This genome's genes are matched to them by orthology.
Class: Metabolism > Amino acid metabolism

Reactions:
  (3S)-3-Hydroxyadipyl-CoA => 3-Oxoadipyl-CoA. (3S)-3-Hydroxyadipyl-CoA + NAD+ <=> 3-Oxoadipyl-CoA + NADH + H+ (R06941, EC 1.1.1.157). Catalysed by 3-hydroxybutyryl-CoA dehydrogenase: C4N19_07620.
  Phenylpyruvate <=> L-Phenylalanine. L-Phenylalanine + 2-Oxoglutarate <=> Phenylpyruvate + L-Glutamate (R00694, EC 2.6.1.1, 2.6.1.57). Catalysed by aspartate aminotransferase: C4N19_10140; aromatic-amino-acid transaminase: C4N19_08360.
  2-Phenylacetamide => Phenylacetic acid. 2-Phenylacetamide + H2O <=> Phenylacetic acid + Ammonia (R02540, EC 3.5.1.4). Catalysed by amidase: C4N19_03795.
